tetrahydrofolate biosynthesis I

Organism: Catharanthus roseus
Source: CroseusCyc enzyme list, placed on PMN pathways by enzyme name (computationally predicted pathway/genome database)

Steps:
1. (7,8-dihydropterin-6-yl)methyl diphosphate + 4-aminobenzoate => 7,8-dihydropteroate + diphosphate (EC 2.5.1.15; H2PTEROATESYNTH-RXN)
   enzyme: dihydropteroate synthase, encoded by CRO_114389
2. L-glutamate + 7,8-dihydropteroate + ATP => H+ + 7,8-dihydrofolate monoglutamate + phosphate + ADP (EC 6.3.2.12; DIHYDROFOLATESYNTH-RXN)
   enzyme: dihydrofolate synthetase, encoded by CRO_101563
3. a 7,8-dihydrofolate + NADPH + H+ => a tetrahydrofolate + NADP+ (EC 1.5.1.3; DIHYDROFOLATEREDUCT-RXN)
   enzyme: dihydrofolate reductase, encoded by CRO_139266

Genes (3): CRO_114389, CRO_101563, CRO_139266

Identifier: PWY-6614
Synonyms: folic acid biosynthesis I; folate biosynthesis I; THF biosynthesis I
Pathway class: Folate Biosynthesis
Linked pathways: 5,6,7,8-tetrahydrofolate -> folate polyglutamylation; (7,8-dihydropterin-6-yl)methyl diphosphate -> 6-hydroxymethyl-dihydropterin diphosphate biosynthesis I; 4-aminobenzoate -> 4-aminobenzoate biosynthesis; a tetrahydrofolate -> folate polyglutamylation
Evidence in the reference record: experimental

Summary (from the reference record of this pathway):
General Background Tetrahydrofolate (vitamin B9) and its derivatives, commonly termed folates, are essential cofactors that facilitate the transfer of one-carbon units from donor molecules into important biosynthetic pathways leading to methionine, purine, and pyrimidine biosynthesis. Folates also mediate the interconversion of serine and glycine, play a role in histidine catabolism [PMID 11001804], and in plants are also involved in photorespiration, amino acid metabolism and chloroplastic protein biosynthesis [PMID 11960743] [PMID 12644692]. Folates are abundant in green leaves, and folic acid was initially isolated from a large amount (four tons) of spinach leaves. The name folate is derived from the Latin folium (leaf) [PMID 3067148]. Folates are modified by the addition of glutamate moieties conjugated one to another via a series of γ-glutamyl links to form an oligo-γ-glutamyl tail. The polyglutamylated forms are usually preferred by the enzymes that use folates since the turnover rate of those compounds is markedly increased [PMID 9190084]. In addition, in eukaryotic cells the glutamylated forms of folate facilitate the retention of the vitamin within the cell and its subcellular compartments [PMID 1916088]. The product of this pathway, tetrahydropteroyl mono-L-glutamate (tetrahydropteroylmonoglutamate, H4PteGlu1, THF), is merely the parent structure of this large family of coenzymes. Members of the family differ in the oxidation state of the pteridine ring, the character of the one-carbon substituent at the N5 and N10 positions (see folate transformations I), and the number of conjugated glutamate residues (see folate polyglutamylation). About This Pathway This pathway for the de novo biosynthesis of folates is found in bacteria, fungi, and plants. Folates are tripartite molecules and are made up of a pterin, 4-aminobenzoate and L-glutamate moieties. The first two are synthesized from GTP and chorismate, respectively (see pathway 6-hydroxymethyl-dihydropterin diphosphate biosynthesis I for the biosynthesis of the former). The consecutive action of the FolK, FolP, FolC, and FolA enzymes finally produces the final product, tetrahydropteroyl mono-L-glutamate [PMID 12039964]. In plants the pterin moiety is formed from GTP in the cytosol, which couples to pABA (synthesized in plastids) in mitochondria followed by subsequent glutamylation and reduction steps which may take place in cytosol, mitochondria and plastids [PMID 11960743, 11752472]. The recent discovery that folylpolyglutamate synthases are present in cytosol, mitochondria and plastids with each of them encoded by a different gene in Arabidopsis thaliana [PMID 11752472] points to the fact that at least parts of the pathway can be carried out independently in those compartments. In addition to the de novo pathway, many organisms also possess salvage pathways that are used to re-synthesize tetrahydrofolate from breakdown products of folates in the cell, such as 5 or 10-formyl-tetrahydrofolate. About Folates In Animals While plants and many microorganisms can synthesize folate coenzymes by the de novo synthesis pathway, vertebrates are absolutely dependent on nutritional sources, making folate a vitamin. Food folates exist mainly as N5-methyl-tetrahydropteroyl mono-L-glutamate (5-methyl-H4PteGlun) and 10-formyl-tetrahydrofolate mono-L-glutamate (formyl-H4PteGlun) [PMID 405403]. Polyglutamyl folates are hydrolyzed to folylmonoglutamates by γ-glutamyl hydrolase, and metabolized within the enterocyte into 5-methyl-H4PteGlu1. This monoglutamyl folate coenzyme is the plasma form of the vitamin [PMID 13906633, 2736319], and is transported to peripheral tissues where it is demethylated by the vitamin B12-dependent folylpolyglutamate γ-glutamyl hydrolase to monoglutamyl tetrahydrofolate (H4PteGlu1). Insufficient supply of the vitamin in vertebrates leads to anemia in adults, and has been shown to cause neural tube malformation in human embryos [PMID 11744531]. In addition, folate defficiency has been linked to a number of other birth defects, several types of cancer, dementia, affective disorders, Down's syndrom, and serious conditions affecting pregnancy outcome (for a review, see [PMID 11001804]).
